One subsystem of panAsp_v2_187_50_1385 (panAsp-GEM), a genome-scale metabolic model of Aspergillus oryzae: 4 reactions and 5 genes.

- H2O + 2-phenylacetamide ⇌ NH3 + phenylacetate in the cytoplasm. 2-phenylacetamide amidohydrolase (EC 3.5.1.4), encoded by cluster_16268. Added from OtherAsp via addRxnsAndMets()
- oxygen + phenylacetate + [Reduced NADPH---hemoprotein reductase] → H2O + [Oxidized NADPH---hemoprotein reductase] + 2-Hydroxyphenylacetate in the cytoplasm. phenylacetate,[reduced NADPH---hemoprotein reductase]:oxygen oxidoreductase (2-hydroxylating) (EC 1.14.14.54), encoded by cluster_3529. Added from OtherAsp via addRxnsAndMets()
- H2O + oxygen + Phenethylamine → hydrogen peroxide + NH3 + phenylacetaldehyde in the cytoplasm. Phenethylamine:oxygen oxidoreductase (deaminating) (EC 1.4.3.21, 1.4.3.4), encoded by cluster_2838 or cluster_3637. Added from OtherAsp via addRxnsAndMets()
- L-phenylalanine ⇌ NH3 + cinnamate in the peroxisome. L-phenylalanine ammonia-lyase (trans-cinnamate-forming) (EC 4.3.1.24, 4.3.1.25), encoded by cluster_7495. Added from OtherAsp via addRxnsAndMets()

Subsystem: Phenylalanine metabolism